A KEGG organism pathway
Organism: Chitinophaga pendula (Prokaryotes > Bacteria > Bacteroidota > Chitinophaga)
Derived from the reference map by orthology, which does not show that the pathway is active here.
Only part of this genome's gene assignments is listed here.

[Reaction sequence 1 (genes listed for only part of it)]
1. Palmitoyl-CoA => trans-Hexadec-2-enoyl-CoA. Reaction R01279.
2. trans-Hexadec-2-enoyl-CoA <=> (S)-3-Hydroxyhexadecanoyl-CoA. (S)-3-Hydroxyhexadecanoyl-CoA <=> trans-Hexadec-2-enoyl-CoA + H2O (R04738, EC 4.2.1.17). Catalysed by enoyl-CoA hydratase: KTO58_03800.
3. (S)-3-Hydroxyhexadecanoyl-CoA <=> 3-Oxopalmitoyl-CoA. (S)-3-Hydroxyhexadecanoyl-CoA + NAD+ <=> 3-Oxopalmitoyl-CoA + NADH + H+ (R04737, EC 1.1.1.35). Catalysed by 3-hydroxyacyl-CoA dehydrogenase: KTO58_13460, KTO58_28405.
4. 3-Oxopalmitoyl-CoA <=> Tetradecanoyl-CoA + Acetyl-CoA. Tetradecanoyl-CoA + Acetyl-CoA <=> CoA + 3-Oxopalmitoyl-CoA (R03991, EC 2.3.1.16). Catalysed by acetyl-CoA acyltransferase: KTO58_13455, KTO58_28220.
5. Tetradecanoyl-CoA => trans-Tetradec-2-enoyl-CoA. Reaction R03990.
6. trans-Tetradec-2-enoyl-CoA <=> (S)-3-Hydroxytetradecanoyl-CoA. (S)-3-Hydroxytetradecanoyl-CoA <=> trans-Tetradec-2-enoyl-CoA + H2O (R04740, EC 4.2.1.17). Catalysed by enoyl-CoA hydratase: KTO58_03800.
7. (S)-3-Hydroxytetradecanoyl-CoA <=> 3-Oxotetradecanoyl-CoA. (S)-3-Hydroxytetradecanoyl-CoA + NAD+ <=> 3-Oxotetradecanoyl-CoA + NADH (R04739, EC 1.1.1.35). Catalysed by 3-hydroxyacyl-CoA dehydrogenase: KTO58_13460, KTO58_28405.
8. 3-Oxotetradecanoyl-CoA <=> Lauroyl-CoA + Acetyl-CoA. Lauroyl-CoA + Acetyl-CoA <=> CoA + 3-Oxotetradecanoyl-CoA (R03858, EC 2.3.1.16). Catalysed by acetyl-CoA acyltransferase: KTO58_13455, KTO58_28220.
9. Lauroyl-CoA => 2-trans-Dodecenoyl-CoA. Reaction R03857.
10. 2-trans-Dodecenoyl-CoA <=> (S)-3-Hydroxydodecanoyl-CoA. (S)-3-Hydroxydodecanoyl-CoA <=> 2-trans-Dodecenoyl-CoA + H2O (R04170, EC 4.2.1.17). Catalysed by enoyl-CoA hydratase: KTO58_03800.
11. (S)-3-Hydroxydodecanoyl-CoA <=> 3-Oxododecanoyl-CoA. (S)-3-Hydroxydodecanoyl-CoA + NAD+ <=> 3-Oxododecanoyl-CoA + NADH + H+ (R04741, EC 1.1.1.35). Catalysed by 3-hydroxyacyl-CoA dehydrogenase: KTO58_13460, KTO58_28405.
12. 3-Oxododecanoyl-CoA <=> Decanoyl-CoA + Acetyl-CoA. Decanoyl-CoA + Acetyl-CoA <=> CoA + 3-Oxododecanoyl-CoA (R04742, EC 2.3.1.16). Catalysed by acetyl-CoA acyltransferase: KTO58_13455, KTO58_28220.
13. Decanoyl-CoA => trans-Dec-2-enoyl-CoA. Reaction R04754.
14. trans-Dec-2-enoyl-CoA <=> (S)-Hydroxydecanoyl-CoA. (S)-Hydroxydecanoyl-CoA <=> trans-Dec-2-enoyl-CoA + H2O (R04744, EC 4.2.1.17). Catalysed by enoyl-CoA hydratase: KTO58_03800.
15. (S)-Hydroxydecanoyl-CoA <=> 3-Oxodecanoyl-CoA. (S)-Hydroxydecanoyl-CoA + NAD+ <=> 3-Oxodecanoyl-CoA + NADH + H+ (R04743, EC 1.1.1.35). Catalysed by 3-hydroxyacyl-CoA dehydrogenase: KTO58_13460, KTO58_28405.
16. 3-Oxodecanoyl-CoA <=> Octanoyl-CoA + Acetyl-CoA. Octanoyl-CoA + Acetyl-CoA <=> CoA + 3-Oxodecanoyl-CoA (R03778, EC 2.3.1.16). Catalysed by acetyl-CoA acyltransferase: KTO58_13455, KTO58_28220.
17. Octanoyl-CoA => trans-Oct-2-enoyl-CoA. Reaction R03777.
18. trans-Oct-2-enoyl-CoA <=> (S)-3-Hydroxyoctanoyl-CoA. (S)-3-Hydroxyoctanoyl-CoA <=> trans-Oct-2-enoyl-CoA + H2O (R04746, EC 4.2.1.17). Catalysed by enoyl-CoA hydratase: KTO58_03800.
19. (S)-3-Hydroxyoctanoyl-CoA <=> 3-Oxooctanoyl-CoA. (S)-3-Hydroxyoctanoyl-CoA + NAD+ <=> 3-Oxooctanoyl-CoA + NADH + H+ (R04745, EC 1.1.1.35). Catalysed by 3-hydroxyacyl-CoA dehydrogenase: KTO58_13460, KTO58_28405.
20. 3-Oxooctanoyl-CoA <=> Hexanoyl-CoA + Acetyl-CoA. Hexanoyl-CoA + Acetyl-CoA <=> CoA + 3-Oxooctanoyl-CoA (R04747, EC 2.3.1.16). Catalysed by acetyl-CoA acyltransferase: KTO58_13455, KTO58_28220.
21. Hexanoyl-CoA => trans-Hex-2-enoyl-CoA. Reaction R04751.
22. trans-Hex-2-enoyl-CoA <=> (S)-Hydroxyhexanoyl-CoA. (S)-Hydroxyhexanoyl-CoA <=> trans-Hex-2-enoyl-CoA + H2O (R04749, EC 4.2.1.17). Catalysed by enoyl-CoA hydratase: KTO58_03800.
23. (S)-Hydroxyhexanoyl-CoA <=> 3-Oxohexanoyl-CoA. (S)-Hydroxyhexanoyl-CoA + NAD+ <=> 3-Oxohexanoyl-CoA + NADH + H+ (R04748, EC 1.1.1.35). Catalysed by 3-hydroxyacyl-CoA dehydrogenase: KTO58_13460, KTO58_28405.
24. 3-Oxohexanoyl-CoA <=> Butanoyl-CoA + Acetyl-CoA. Acetyl-CoA + Butanoyl-CoA <=> CoA + 3-Oxohexanoyl-CoA (R01177, EC 2.3.1.16, 2.3.1.9). Catalysed by acetyl-CoA C-acetyltransferase: KTO58_07740, KTO58_16165; acetyl-CoA acyltransferase: KTO58_13455, KTO58_28220.
25. Butanoyl-CoA => Crotonoyl-CoA. Reaction R01175.
26. Crotonoyl-CoA <=> (S)-3-Hydroxybutanoyl-CoA. (S)-3-Hydroxybutanoyl-CoA <=> Crotonoyl-CoA + H2O (R03026, EC 4.2.1.17). Catalysed by enoyl-CoA hydratase: KTO58_03800.
27. (S)-3-Hydroxybutanoyl-CoA <=> Acetoacetyl-CoA. (S)-3-Hydroxybutanoyl-CoA + NAD+ <=> Acetoacetyl-CoA + NADH + H+ (R01975, EC 1.1.1.35). Catalysed by 3-hydroxyacyl-CoA dehydrogenase: KTO58_13460, KTO58_28405.
28. Acetoacetyl-CoA <=> Acetyl-CoA. 2 Acetyl-CoA <=> CoA + Acetoacetyl-CoA (R00238, EC 2.3.1.16, 2.3.1.9). Catalysed by acetyl-CoA C-acetyltransferase: KTO58_07740, KTO58_16165; acetyl-CoA acyltransferase: KTO58_13455, KTO58_28220.

[Further reactions]
- Hexadecanoic acid <=> Palmitoyl-CoA. ATP + Hexadecanoic acid + CoA <=> AMP + Palmitoyl-CoA + Diphosphate (R01280, EC 6.2.1.3). Catalysed by long-chain-fatty-acid---CoA ligase: KTO58_13445, KTO58_13720, KTO58_21720.
- Glutaryl-CoA => Crotonoyl-CoA. Glutaryl-CoA + FAD <=> FADH2 + Crotonoyl-CoA + CO2 (R02487, EC 1.3.8.6). Catalysed by glutaryl-CoA dehydrogenase: KTO58_02615, KTO58_05990.
- Primary alcohol <=> Aldehyde. Primary alcohol + NAD+ <=> Aldehyde + NADH + H+ (R00623, EC 1.1.1.1). Catalysed by S-(hydroxymethyl)glutathione dehydrogenase / alcohol dehydrogenase: KTO58_05055.
- Aldehyde <=> Fatty acid. Aldehyde + NAD+ + H2O <=> Fatty acid + NADH + H+ (R00631, EC 1.2.1.3). Catalysed by aldehyde dehydrogenase (NAD+): KTO58_25580, KTO58_27725.

The pathway described above: Fatty acid degradation - Chitinophaga pendula
KEGG pathway chf00071
Class: Metabolism > Lipid metabolism

[Modules complete in this genome]
- beta-Oxidation, acyl-CoA synthesis (M00086)
